MATN1: predicted functional interactions
Reactome functional interaction network. Organism: Homo sapiens.

- MATN1 has a predicted functional interaction (classifier score) with MATN3 (0.92).